Map4k2
Organism: Mus musculus (translated from human by orthology)
Modification: phosphorylation
Evidence: text mining, prediction, high-throughput screens or automatic expansion of pathway diagrams; not curated as such by hand; the effect may be indirect
Protein name: Mitogen-activated protein kinase kinase kinase kinase 2

Proteins and sites reported downstream:
1. Paxbp1: Ser193 [PhosphoNetworks]; Ser297 [PhosphoNetworks]
2. Prkcq: Thr219 [REACH; PMID 26090489]
3. Stip1: Ser481 [PhosphoNetworks]